Metabolic network rhea_DANRE of Danio rerio (Zebrafish) (Brachydanio rerio): one group of reactions.

- L-glutamate gamma-semialdehyde dehydrogenase: L-glutamate 5-semialdehyde + NAD(+) + H2O <=> NADH + 2 H(+) + L-glutamate [generic compartment 1]. Genes: aldh4a1
- 4-trimethylammoniobutyraldehyde dehydrogenase: NADH + 2 H(+) + 4-(trimethylamino)butanoate <=> NAD(+) + 4-(trimethylamino)butanal + H2O [generic compartment 1]. Genes: aldh9a1a.1 or aldh9a1b
- aldehyde dehydrogenase (NAD(+)): NADH + a carboxylate <=> NAD(+) + an aldehyde + H2O [generic compartment 1]. Genes: aldh9a1a.1 or aldh9a1b
- glyceraldehyde-3-phosphate dehydrogenase (phosphorylating): (2R)-3-phospho-glyceroyl phosphate + NADH + H(+) <=> NAD(+) + D-glyceraldehyde 3-phosphate + phosphate [generic compartment 1]. Genes: gapdhs or gapdh
- aminomuconate-semialdehyde dehydrogenase: NADH + (2Z,4E)-2-aminomuconate + 2 H(+) <=> NAD(+) + 2-aminomuconate 6-semialdehyde + H2O [generic compartment 1]. Genes: aldh8a1

Group: Oxidoreductases: acting on the aldehyde or oxo group of donors (EC 1.2)
